Alpha-ribazole biosynthesis in Paracoccus alcaliphilus

Class: Nucleoside biosynthesis. Proteins placed by automatic annotation (unreviewed entries).

Sub-pathway: alpha-ribazole from 5,6-dimethylbenzimidazole
Step 1 of 2: nicotinate-nucleotide--dimethylbenzimidazole phosphoribosyltransferase (EC 2.4.2.21). Genes: cobT (SAMN04489859_101314, A0A1H8IIW7)
  5,6-dimethylbenzimidazole + nicotinate beta-D-ribonucleotide = alpha-ribazole 5'-phosphate + nicotinate + H(+) [RHEA:11196]
